One subsystem of 2259134.3 (emmamglass/PATHGENN), a genome-scale metabolic model of Sutterella megalosphaeroides: 3 reactions and 1 gene.
The model file names no subsystems; reactions are grouped by the subsystem or pathway that their identifiers have in BiGG, VMH, KEGG or MetaCyc, so a group may be only a fragment of its pathway.
Gene identifiers with a prefix, such as lgl:AO203_08880, appear to be sequence matches in KEGG and can belong to other species.

1. Dienelactone Hydrolase, EC 3.1.1.45
   2-Chloro-5-methyl-cis-dienelactone + H2O ⇌ 2-Chloro-5-methylmaleylacetate + H+  (cytosol)
   Genes: lgl:AO203_08880

2. Dienelactone Hydrolase, EC 3.1.1.45
   3-Chloro-2-methylmaleylacetate + H+ → 3-Chloro-2-methyldienelactone + H2O  (cytosol)
   Genes: lgl:AO203_08880

3. 4-hydroxybenzaldehyde:NAD+ oxidoreductase, EC 1.2.1.28, 1.2.1.64
   p-Hydroxybenzaldehyde + H2O + NAD → NADH + 2 H+ + 4-Hydroxybenzoate  (cytosol)

Subsystem: Toluene degradation